A KEGG organism pathway
Organism: Caldimonas thermodepolymerans (Prokaryotes > Bacteria > Betaproteobacteria > Caldimonas)
Projected from a reference pathway through KEGG orthologs, so not all of it need apply to this organism.

Genes
- rocF (IS481_05220): arginase [K01476; EC 3.5.3.1]
- petA (IS481_03695): ubiquinol-cytochrome c reductase iron-sulfur subunit [K00411; EC 7.1.1.8]

This pathway is Efferocytosis - Caldimonas thermodepolymerans.
KEGG pathway sthm04148
Class: Cellular Processes > Transport and catabolism
